Carbohydrate-active enzymes of one genome, by CAZy family (locus or protein name [GenBank protein]).
Glycoside Hydrolases (GH) in 81 proteins; GlycosylTransferases (GT) in 67 proteins; Polysaccharide Lyases (PL) in 1 proteins; Carbohydrate Esterases (CE) in 7 proteins; Auxiliary Activitys (AA) in 2 proteins; Carbohydrate-Binding Modules (CBM) in 22 proteins

GH1
  CP981_34835 [QEV56095.1]
  CP981_13010 [QEV52459.1]
GH2
  CP981_33155 [QEV55826.1]
GH3
  CP981_12375 [QEV52357.1]
  CP981_14110 [QEV52643.1]
  CP981_26025 [QEV54628.1]
GH4
  CP981_13595 [QEV56807.1]
  CP981_13060 [QEV52467.1]
GH5
  CP981_36515 [QEV57293.1]
  CP981_30240 [QEV55346.1]
GH6
  CP981_14520 [QEV52713.1]
GH13
  CP981_33285 [QEV55846.1]
  CP981_11105 [QEV52141.1]
  CP981_11085 [QEV52138.1]
  CP981_30075 [QEV55317.1]
  CP981_26975 [QEV54792.1]
  CP981_29875 (TreY) [QEV55282.1]
  CP981_26970 (TreS) [QEV54791.1]
  CP981_00620 [QEV50387.1]
GH15
  CP981_08795 [QEV51745.1]
  CP981_09200 [QEV51812.1]
  CP981_01245 [QEV50482.1]
  CP981_01470 [QEV50519.1]
  CP981_29265 [QEV55187.1]
  CP981_00935 [QEV50439.1]
GH18
  CP981_36855 [QEV57304.1]
  CP981_24935 [QEV57049.1]
  CP981_34625 (fragment) [QEV56060.1]
  CP981_32955 [QEV55789.1]
  CP981_14325 [QEV52680.1]
GH19
  CP981_01045 [QEV50456.1]
GH20
  CP981_24255 [QEV57030.1]
  CP981_14285 [QEV52673.1]
  CP981_14955 [QEV52787.1]
GH23
  CP981_22460 [QEV54035.1]
GH25
  CP981_34785 [QEV56085.1]
  CP981_27095 [QEV54811.1]
  CP981_26430 [QEV54700.1]
GH27
  CP981_05250 [QEV51158.1]
GH27+CBM51
  CP981_05960 [QEV56652.1]
GH29
  CP981_32760 [QEV55752.1]
GH31
  CP981_04960 [QEV51105.1]
  CP981_01995 [QEV50598.1]
GH33
  CP981_31935 [QEV55621.1]
GH35
  CP981_09940 [QEV56733.1]
  CP981_02365 [QEV50664.1]
GH36
  CP981_32775 [QEV55755.1]
GH38
  CP981_30500 [QEV55389.1]
GH42
  CP981_15915 [QEV52952.1]
GH46
  CP981_30730 [QEV55428.1]
GH55
  CP981_00930 [QEV50438.1]
GH64
  CP981_08800 [QEV51746.1]
GH65+CBM32
  CP981_14125 [QEV52646.1]
GH77
  CP981_13565 (MalQ) [QEV52557.1]
GH84+CBM32
  CP981_13575 [QEV52559.1]
  CP981_30820 [QEV55446.1]
GH89+CBM108
  CP981_10975 [QEV52121.1]
GH92
  CP981_32820 [QEV55763.1]
  CP981_29565 [QEV55231.1]
GH101
  CP981_09945 [QEV51938.1]
GH109
  CP981_33280 [QEV55845.1]
GH114
  CP981_00720 [QEV56541.1]
GH171
  CP981_08325 [QEV51662.1]
GH176
  CP981_28750 [QEV55104.1]
GH178
  CP981_11710 [QEV52243.1]
GH184
  CP981_25505 [QEV57062.1]
GHnc
  CP981_02865 [QEV56585.1]
  CP981_34800 [QEV56088.1]
  CP981_34790 [QEV56086.1]
  CP981_09015 [QEV51778.1]
  CP981_09840 [QEV51921.1]
  CP981_25020 [QEV54454.1]
GHnc+CBM50
  CP981_35890 [QEV56271.1]
  CP981_15770 [QEV56847.1]
  CP981_15775 [QEV52928.1]
  CP981_18945 [QEV53457.1]
GT1
  CP981_29345 [QEV57139.1]
  CP981_36645 [QEV56397.1]
  CP981_33240 [QEV55839.1]
  CP981_02190 (fragment) [QEV56571.1]
  CP981_33050 [QEV55807.1]
  CP981_09155 [QEV51805.1]
  CP981_01130 [QEV50466.1]
  CP981_16205 [QEV53003.1]
  CP981_24730 (MgT) [QEV54402.1]
GT2
  CP981_20570 [QEV56945.1]
  CP981_06300 [QEV56659.1]
  CP981_34665 [QEV56066.1]
  CP981_21165 [QEV56962.1]
  CP981_21135 [QEV53818.1]
  CP981_05520 [QEV51206.1]
  CP981_14740 [QEV52750.1]
  CP981_29955 [QEV55296.1]
  CP981_15170 [QEV52821.1]
  CP981_30400 [QEV55373.1]
  CP981_30225 [QEV55343.1]
  CP981_00325 [QEV50339.1]
  CP981_15165 [QEV52820.1]
  CP981_24330 [QEV54336.1]
  CP981_15435 [QEV52866.1]
  CP981_15140 [QEV52815.1]
  CP981_05785 [QEV51245.1]
  CP981_15135 [QEV52814.1]
  CP981_15700 [QEV52915.1]
  CP981_14510 [QEV52711.1]
GT4
  CP981_36420 [QEV56359.1]
  CP981_36075 [QEV57282.1]
  CP981_10580 [QEV56750.1]
  CP981_36080 [QEV57283.1]
  CP981_04020 [QEV50957.1]
  CP981_08820 [QEV51749.1]
  CP981_12460 [QEV52370.1]
  CP981_22855 (MshA) [QEV54101.1]
  CP981_27100 [QEV54812.1]
  CP981_25685 [QEV54568.1]
  CP981_05115 [QEV51134.1]
  CP981_05120 [QEV51135.1]
  CP981_14370 [QEV52689.1]
  CP981_11720 [QEV52245.1]
  CP981_15705 [QEV52916.1]
  CP981_08695 [QEV51727.1]
  CP981_07270 [QEV51485.1]
  CP981_06575 [QEV51367.1]
GT20
  CP981_23120 [QEV54143.1]
GT28
  CP981_10325 (MurG) [QEV52004.1]
  CP981_26855 [QEV54774.1]
GT39
  CP981_16070 [QEV52980.1]
GT51
  CP981_19750 [QEV56929.1]
  CP981_25080 [QEV54465.1]
  CP981_25970 [QEV54618.1]
  CP981_14650 [QEV52734.1]
  CP981_21295 [QEV53842.1]
GT81
  CP981_23125 [QEV54144.1]
GT87
  CP981_13235 [QEV52498.1]
  CP981_23235 [QEV54164.1]
GT119
  CP981_10330 (FtsW) [QEV52005.1]
  CP981_13360 (RodA) [QEV52521.1]
  CP981_19490 [QEV53547.1]
  CP981_17085 [QEV56874.1]
  CP981_26515 [QEV54716.1]
GTnc
  CP981_32410 [QEV55694.1]
  CP981_15375 [QEV52854.1]
  CP981_12525 [QEV52380.1]
PL8
  CP981_27530 [QEV54887.1]
CE4
  CP981_32100 [QEV55644.1]
  CP981_19165 [QEV53488.1]
CE7
  CP981_33125 [QEV55822.1]
CE9
  CP981_23095 (NagA) [QEV54138.1]
CE14
  CP981_25445 (MshB) [QEV57059.1]
  CP981_24820 (McA) [QEV54418.1]
  CP981_01525 [QEV50527.1]
AA10
  CP981_34170 [QEV55981.1]
  CP981_08560 [QEV51704.1]
CBM13
  CP981_34605 [QEV56056.1]
  CP981_34325 [QEV56010.1]
  CP981_18710 [QEV56905.1]
  CP981_04700 [QEV51065.1]
CBM35
  CP981_23085 [QEV54136.1]
CBM48+GH13
  CP981_26960 (GlgB) [QEV57092.1]
  CP981_11050 (PulA) [QEV52133.1]
  CP981_29850 (TreZ) [QEV55278.1]
  CP981_27035 (GlgX) [QEV54801.1]
  CP981_29885 (GlgX) [QEV55283.1]
CBM50
  CP981_20335 [QEV53689.1]
  CP981_08705 [QEV51729.1]
CBM51
  CP981_29825 [QEV55273.1]

This is Streptomyces platensis ATCC 23948.